Organism: Spinactinospora alkalitolerans. Proteins placed by automatic annotation (unreviewed entries).

Sub-pathway: phenylpyruvate from prephenate
Step 1 of 1: prephenate dehydratase (EC 4.2.1.51). Genes: pheA (HDA32_005942, A0A852U5P4)
  prephenate + H(+) = 3-phenylpyruvate + CO2 + H2O [RHEA:21648]

Pathway: L-phenylalanine biosynthesis (amino-acid biosynthesis) in Spinactinospora alkalitolerans.
